Organism: Penaeus vannamei. Proteins placed by automatic annotation (unreviewed entries).

Sub-pathway: UMP from uridine
Step 1 of 1: uridine/cytidine kinase (EC 2.7.1.48). Genes: C7M84_002605 (A0A3R7MC16), C7M84_004802 (A0A3R7MHE0)
  cytidine + ATP = CMP + ADP + H(+) [RHEA:24674]
  uridine + ATP = UMP + ADP + H(+) [RHEA:16825]

Pathway: UMP biosynthesis via salvage pathway (pyrimidine metabolism) in Penaeus vannamei.
